Pathway: Novobiocin biosynthesis - Providencia xihuensis
KEGG pathway pxh00401
Organism: Providencia xihuensis (Prokaryotes > Bacteria > Enterobacteria > Providencia)
The steps and any description are KEGG's general ones. This genome's genes are matched to them by orthology.
Only part of this genome's gene assignments is listed here.
Class: Metabolism > Biosynthesis of other secondary metabolites

## Reactions
  L-Tyrosine <=> 3-(4-Hydroxyphenyl)pyruvate. L-Tyrosine + 2-Oxoglutarate <=> 3-(4-Hydroxyphenyl)pyruvate + L-Glutamate (R00734, EC 2.6.1.57). Catalysed by aromatic-amino-acid transaminase: ACE2AL_02530.
  Prephenate => 3-(4-Hydroxyphenyl)pyruvate. Prephenate + NAD+ <=> 3-(4-Hydroxyphenyl)pyruvate + CO2 + NADH + H+ (R01728, EC 1.3.1.12). Catalysed by chorismate mutase / prephenate dehydrogenase: tyrA (ACE2AL_04560).
